# Protein export - Pseudomonas benzopyrenica
KEGG pathway pben03060
Organism: Pseudomonas benzopyrenica (Prokaryotes > Bacteria > other Gammaproteobacteria > Pseudomonas)
Genes are placed on KEGG's reference pathway by orthology. The organism may not use every step.
Only part of this genome's gene assignments is listed here.
Class: Genetic Information Processing > Folding, sorting and degradation

The protein export is the active transport of proteins from the cytoplasm to the exterior of the cell, or to the periplasmic compartment in Gram-negative bacteria. The sec dependent pathway is the general protein export system that transports newly synthesized proteins into or across the cell membrane. The translocation channel is formed from a conserved trimeric membrane protein complex, called the Sec61/SecY complex. The twin-arginine translocation (Tat) pathway is another protein transport system that transports folded proteins in bacteria, archaea, and chloroplasts. Many Tat systems comprise three functionally different membrane proteins, TatA, TatB, and TatC, but TatA and TatE seem to have overlapping functions, with TatA having by far the more important role.

Genes:
ffs (V6W80_09210): signal recognition particle 4.5S RNA [K01983]
secA (V6W80_03735): preprotein translocase subunit SecA [K03070; EC 7.4.2.8]
secB (V6W80_01665): preprotein translocase subunit SecB [K03071]
secE (V6W80_21835): preprotein translocase subunit SecE [K03073]
secF (V6W80_05155): preprotein translocase subunit SecF [K03074]
secG (V6W80_02255): preprotein translocase subunit SecG [K03075]
secY (V6W80_21670): preprotein translocase subunit SecY [K03076]
lepB (V6W80_04480): signal peptidase I [K03100; EC 3.4.21.89]
lspA (V6W80_19575): signal peptidase II [K03101; EC 3.4.23.36]
ffh (V6W80_19265): signal recognition particle subunit SRP54 [K03106; EC 3.6.5.4]
ftsY (V6W80_03230): fused signal recognition particle receptor [K03110]
tatB (V6W80_03020): sec-independent protein translocase protein TatB [K03117]
tatC (V6W80_03015): sec-independent protein translocase protein TatC [K03118]
yajC (V6W80_05145): preprotein translocase subunit YajC [K03210]
yidC (V6W80_23855): YidC/Oxa1 family membrane protein insertase [K03217]
